Myo-inositol biosynthesis in Botrytis elliptica

Class: Polyol metabolism. Proteins placed by automatic annotation (unreviewed entries).

Sub-pathway: myo-inositol from D-glucose 6-phosphate
Step 1 of 2: inositol-3-phosphate synthase (EC 5.5.1.4). Genes: BELL_0327g00070 (A0A4Z1JKL2)
  D-glucose 6-phosphate = 1D-myo-inositol 3-phosphate [RHEA:10716]
Step 2 of 2: inositol-phosphate phosphatase (EC 3.1.3.25). Genes: BELL_0532g00030 (A0A4Z1JE07), BELL_0001g00650 (A0A4Z1KI24)
  a myo-inositol phosphate + H2O = myo-inositol + phosphate [RHEA:24056]
